MapMan bin: Protein modification > ADP-ribosylation
Species: Trochodendron aralioides
Database: MapMan bin assignment (PLAZA 5.0)
Identifier: 18.5
Parent bin: Protein modification
Child terms with annotated genes: Protein modification > ADP-ribosylation > protein ADP-ribosyltransferase (PARP) (5); Protein modification > ADP-ribosylation > poly(ADP-ribose) glycohydrolase (PARG) (1)

Protein modification > ADP-ribosylation > protein ADP-ribosyltransferase (PARP) (5):
TAR623G0709 TAR633G2006 TAR636G0525 TAR636G2196 TAR636G3322

Protein modification > ADP-ribosylation > poly(ADP-ribose) glycohydrolase (PARG) (1):
TAR362G0102
